A KEGG organism pathway
Organism: Hydrogenobacter thermophilus (Prokaryotes > Bacteria > Aquificota > Hydrogenobacter)
Projected from a reference pathway through KEGG orthologs, so not all of it need apply to this organism.

Reactions
  1D-myo-Inositol 3-phosphate => myo-Inositol. 1D-myo-Inositol 3-phosphate + H2O <=> myo-Inositol + Orthophosphate (R01187, EC 3.1.3.25). Catalysed by myo-inositol-1(or 4)-monophosphatase: Hydth_1485.
  Inositol 1-phosphate => myo-Inositol. Inositol 1-phosphate + H2O <=> myo-Inositol + Orthophosphate (R01185, EC 3.1.3.25). Catalysed by myo-inositol-1(or 4)-monophosphatase: Hydth_1485.
  Glycerone phosphate => D-Glyceraldehyde 3-phosphate. D-Glyceraldehyde 3-phosphate <=> Glycerone phosphate (R01015, EC 5.3.1.1). Catalysed by triosephosphate isomerase (TIM): Hydth_0610.
  myo-Inositol 4-phosphate => myo-Inositol. myo-Inositol 4-phosphate + H2O <=> myo-Inositol + Orthophosphate (R01186, EC 3.1.3.25). Catalysed by myo-inositol-1(or 4)-monophosphatase: Hydth_1485.
  D-Glucose 6-phosphate <=> 1D-myo-Inositol 3-phosphate (R07324, EC 5.5.1.4). Catalysed by myo-inositol-1-phosphate synthase: Hydth_1521.

This pathway is Inositol phosphate metabolism - Hydrogenobacter thermophilus.
KEGG pathway hte00562
Class: Metabolism > Carbohydrate metabolism
